# Selenocompound metabolism - Tarenaya hassleriana (spider flower)
KEGG pathway thj00450
Organism: Tarenaya hassleriana (spider flower) (Eukaryotes > Plants > Eudicots > Caper family)
The steps and any description are KEGG's general ones. This genome's genes are matched to them by orthology.
Class: Metabolism > Metabolism of other amino acids

Reactions:
  L-Selenocysteine => L-Alanine + Hydrogen selenide. L-Selenocysteine + Reduced acceptor <=> Hydrogen selenide + L-Alanine + Acceptor (R03599, EC 4.4.1.16). Catalysed by cysteine desulfurase / selenocysteine lyase: 104816954.
  Selenate => Adenylyl selenate. ATP + Selenate <=> Diphosphate + Adenylyl selenate (R04929, EC 2.7.7.4). Catalysed by 3'-phosphoadenosine 5'-phosphosulfate synthase: 104808578, 104805012, 104804720, 104801107, 104811388.
  L-Selenocysteine => L-Selenocystathionine. O-Phosphorylhomoserine + L-Selenocysteine <=> L-Selenocystathionine + Orthophosphate (R04944, EC 2.5.1.48). Catalysed by cystathionine gamma-synthase: 104802959, 104821018.
  L-Selenocystathionine => Selenohomocysteine. L-Selenocystathionine + H2O <=> Selenohomocysteine + Ammonia + Pyruvate (R04941, EC 4.4.1.13). Catalysed by cysteine-S-conjugate beta-lyase: 104824410.
  Selenohomocysteine => L-Selenomethionine. Selenohomocysteine + 5-Methyltetrahydropteroyltri-L-glutamate <=> L-Selenomethionine + Tetrahydropteroyltri-L-glutamate (R09365, EC 2.1.1.14). Catalysed by 5-methyltetrahydropteroyltriglutamate--homocysteine methyltransferase: 104805775, 104800239, 104802877, 104827256, 104820786, 104823779, 104815062.
  L-Selenomethionine => Methaneselenol. L-Selenomethionine + H2O <=> Methaneselenol + Ammonia + 2-Oxobutanoate (R04770, EC 4.4.1.11). Catalysed by methionine-gamma-lyase: 104817406.
  L-Selenomethionine <=> Se-Methylselenomethionine. S-Adenosyl-L-methionine + L-Selenomethionine <=> S-Adenosyl-L-homocysteine + Se-Methylselenomethionine (R04772, EC 2.1.1.12). Catalysed by methionine S-methyltransferase: 104800334, 104809041.
  L-Selenomethionine => Selenomethionyl-tRNA(Met). ATP + L-Selenomethionine + tRNA(Met) <=> AMP + Diphosphate + Selenomethionyl-tRNA(Met) (R04773, EC 6.1.1.10). Catalysed by methionyl-tRNA synthetase: 104807113, 104808703, 104804806.
  L-Selenocysteine => L-Selenocystathionine. O-Succinyl-L-homoserine + L-Selenocysteine <=> L-Selenocystathionine + Succinate (R04946, EC 2.5.1.48). Catalysed by cystathionine gamma-synthase: 104802959, 104821018.
  Selenite => Hydrogen selenide. Hydrogen selenide + 3 NADP+ + 3 H2O <=> Selenite + 3 NADPH + 5 H+ (R03596, EC 1.8.1.9). Catalysed by thioredoxin reductase (NADPH): 104802064, 104804299, 104821362, 104824434, 104819705.
  Methylselenic acid => Methaneselenol. 2 NADPH + 2 H+ + Methylselenic acid <=> 2 NADP+ + 2 H2O + Methaneselenol (R09372, EC 1.8.1.9). Catalysed by thioredoxin reductase (NADPH): 104802064, 104804299, 104821362, 104824434, 104819705.
